Lanosterol biosynthesis in Prunella vulgaris

Class: Terpene metabolism. Proteins placed by automatic annotation (unreviewed entries).

Sub-pathway: lanosterol from farnesyl diphosphate
Step 1 of 3: squalene synthase (EC 2.5.1.21). Genes: SQS1 (A0A6B7L8V7), SQS2 (A0A6B7L982)
  2 (2E,6E)-farnesyl diphosphate + NADPH + H(+) = squalene + 2 diphosphate + NADP(+) [RHEA:32295]
  2 (2E,6E)-farnesyl diphosphate + NADH + H(+) = squalene + 2 diphosphate + NAD(+) [RHEA:32299]
Step 2 of 3: squalene monooxygenase (EC 1.14.14.17). Genes: SM1 (A0A7U3M807), SM2 (A0A7U3R9K3)
  squalene + reduced [NADPH--hemoprotein reductase] + O2 = (S)-2,3-epoxysqualene + oxidized [NADPH--hemoprotein reductase] + H2O + H(+) [RHEA:25282]
